MapMan bin: Protein translocation > peroxisome
Species: Coffea canephora
Database: MapMan bin assignment (PLAZA 5.0)
Identifier: 23.4
Parent bin: Protein translocation
Child terms with annotated genes: Protein translocation > peroxisome > importomer translocation system (15); Protein translocation > peroxisome > PEX19 insertion system (4)

Protein translocation > peroxisome > importomer translocation system (15):
- Cc02_g30690
- Cc05_g15840
- Cc04_g14000
- Cc08_g01270
- Cc06_g01540
- Cc10_g13650
- Cc05_g05140
- Cc02_g08720
- Cc06_g14670
- Cc06_g20260
- Cc05_g01300
- Cc02_g15040
- Cc01_g20480
- Cc08_g09140
- Cc00_g00090

Protein translocation > peroxisome > PEX19 insertion system (4):
Cc02_g37080 Cc04_g06630 Cc08_g12420 Cc09_g02920
